A KEGG organism pathway
Organism: Paenibacillus tritici (Prokaryotes > Bacteria > Bacilli > Paenibacillus)
Derived from the reference map by orthology, which does not show that the pathway is active here.

## Reactions
* Chloroacetaldehyde => Chloroacetic acid. Chloroacetaldehyde + NAD+ + H2O <=> Chloroacetic acid + NADH + H+ (R05286, EC 1.2.1.3). Catalysed by aldehyde dehydrogenase (NAD+): KDC22_31495.
* Chloroacetic acid => Glycolate. Chloroacetic acid + H2O <=> Glycolate + Hydrochloric acid (R05287, EC 3.8.1.2). Catalysed by 2-haloacid dehalogenase: KDC22_04680.
* trans-3-Chloro-2-propene-1-ol => trans-3-Chloroallyl aldehyde. trans-3-Chloro-2-propene-1-ol + NAD+ <=> trans-3-Chloroallyl aldehyde + NADH + H+ (R05233, EC 1.1.1.1). Catalysed by alcohol dehydrogenase: KDC22_24365, KDC22_24495; S-(hydroxymethyl)glutathione dehydrogenase / alcohol dehydrogenase: KDC22_17975, KDC22_32715; acetaldehyde dehydrogenase / alcohol dehydrogenase: adhE (KDC22_21890).
* trans-3-Chloroallyl aldehyde => trans-3-Chloroacrylic acid. trans-3-Chloroallyl aldehyde + H2O <=> trans-3-Chloroacrylic acid + 2 H+ (R05237, EC 1.2.1.3). Catalysed by aldehyde dehydrogenase (NAD+): KDC22_31495.
* cis-3-Chloro-2-propene-1-ol => cis-3-Chloroallyl aldehyde. cis-3-Chloro-2-propene-1-ol + NAD+ <=> cis-3-Chloroallyl aldehyde + NADH + H+ (R05234, EC 1.1.1.1). Catalysed by alcohol dehydrogenase: KDC22_24365, KDC22_24495; S-(hydroxymethyl)glutathione dehydrogenase / alcohol dehydrogenase: KDC22_17975, KDC22_32715; acetaldehyde dehydrogenase / alcohol dehydrogenase: adhE.
* cis-3-Chloroallyl aldehyde => cis-3-Chloroacrylic acid. cis-3-Chloroallyl aldehyde + H2O <=> cis-3-Chloroacrylic acid + 2 H+ (R05238, EC 1.2.1.3). Catalysed by aldehyde dehydrogenase (NAD+): KDC22_31495.

## Other genes on the map
* KDC22_08965: HAD family hydrolase [K07025]

The pathway described above: Chloroalkane and chloroalkene degradation - Paenibacillus tritici
KEGG pathway ptri00625
Class: Metabolism > Xenobiotics biodegradation and metabolism
